Organism: Sphingomonas taxi ATCC 55669, genome GCF_000764535.1 (Alphaproteobacteria); 2 of 18 orthologous groups of one pathway present.

- VirD4, Type IV secretion/DNA transfer system ATPase VirD4/TraG/TraD (COG3505): MC45_RS18370 (WP_081974595.1, 516 aa)
- VirJ, Type IV secretion/DNA transfer system protein VirJ (COG3946): MC45_RS09060 (WP_038667001.1, 239 aa), MC45_RS12980 (WP_038663889.1, 256 aa)
Not found in this genome: VirB1 (COG6031), VirB2 (COG3838), VirB3 (COG3702), VirB4 (COG3451), VirB5 (COG6032), VirB6 (COG3704), VirB7 (COG6033), VirB8 (COG3736), VirB9 (COG3504), VirB10 (COG2948), VirB11 (COG0630), VirD2 (COG3843), TraF (COG4959), TrbD (COG5268), TrbF (COG3701), TrbL (COG3846)

Pathway or system: Type IV secretion system.
